Organism: Trichoplax adhaerens. Proteins placed by automatic annotation (unreviewed entries).

Member: triacylglycerol lipase (EC 3.1.1.3); hormone-sensitive lipase (EC 3.1.1.79). Genes: TRIADDRAFT_55258 (B3RUE4)
  a triacylglycerol + H2O = a diacylglycerol + a fatty acid + H(+) [RHEA:12044]
  1-(9Z-octadecenoyl)-glycerol + H2O = glycerol + (9Z)-octadecenoate + H(+) [RHEA:38487]
  1,2,3-tri-(9Z-octadecenoyl)-glycerol + H2O = di-(9Z)-octadecenoylglycerol + (9Z)-octadecenoate + H(+) [RHEA:38575]
  2-(9Z-octadecenoyl)-glycerol + H2O = glycerol + (9Z)-octadecenoate + H(+) [RHEA:38491]
  1,2-di-(9Z-octadecenoyl)-glycerol + (9Z)-octadecenoate + H(+) = 1,2,3-tri-(9Z-octadecenoyl)-glycerol + H2O [RHEA:38379]
  2-(5Z,8Z,11Z,14Z-eicosatetraenoyl)-glycerol + H2O = glycerol + (5Z,8Z,11Z,14Z)-eicosatetraenoate + H(+) [RHEA:26132]
  1,2-di-(9Z-octadecenoyl)-sn-glycerol + H2O = (9Z-octadecenoyl)-glycerol + (9Z)-octadecenoate + H(+) [RHEA:39935]
  a monoacylglycerol + H2O = glycerol + a fatty acid + H(+) [RHEA:15245]
  2,3-di-(9Z)-octadecenoyl-sn-glycerol + H2O = 2-(9Z-octadecenoyl)-glycerol + (9Z)-octadecenoate + H(+) [RHEA:38383]
  1,2-di-(9Z-octadecenoyl)-glycerol + H2O = 2-(9Z-octadecenoyl)-glycerol + (9Z)-octadecenoate + H(+) [RHEA:38659]
  1,2-di-(9Z-octadecenoyl)-glycerol + H2O = (9Z-octadecenoyl)-glycerol + (9Z)-octadecenoate + H(+) [RHEA:38455]
  a diacylglycerol + H2O = a monoacylglycerol + a fatty acid + H(+) [RHEA:32731]
  1,3-di-(9Z-octadecenoyl)-glycerol + H2O = 1-(9Z-octadecenoyl)-glycerol + (9Z)-octadecenoate + H(+) [RHEA:39939]
  all-trans-retinyl hexadecanoate + H2O = all-trans-retinol + hexadecanoate + H(+) [RHEA:13933]
  1-O-hexadecyl-2-acetyl-sn-glycerol + H2O = 1-O-hexadecyl-sn-glycerol + acetate + H(+) [RHEA:38563]
  cholesteryl (9Z-octadecenoate) + H2O = cholesterol + (9Z)-octadecenoate + H(+) [RHEA:33875]

Pathway: triacylglycerol degradation (glycerolipid metabolism) in Trichoplax adhaerens.
